One subsystem of EMBL GEMs Microbacterium hominis NBRC 15708, a genome-scale metabolic model of Microbacterium hominis NBRC 15708: 13 reactions and 20 genes.
The model file names no subsystems; reactions are grouped by the subsystem or pathway that their identifiers have in BiGG, VMH, KEGG or MetaCyc, so a group may be only a fragment of its pathway.

1. Aspartate kinase, EC 2.7.2.4
   L-Aspartate + ATP <-> 4-Phospho-L-aspartate + ADP  (cytosol)
   Genes: WP_060958314.1

2. Aspartate-semialdehyde dehydrogenase, EC 1.2.1.11
   L-Aspartate 4-semialdehyde + NADP+ + Phosphate <-> 4-Phospho-L-aspartate + H+ + NADPH  (cytosol)
   Genes: WP_060958315.1

3. L-allo-threonine dehydrogenase, EC 1.1.1.381
   L-Allo-threonine + NADP+ <-> L-2-Amino-3-oxobutanoate + H+ + NADPH  (cytosol)
   Genes: WP_061782532.1 or WP_082808054.1

4. Homoserine dehydrogenase (NADPH), EC 1.1.1.3
   L-Homoserine + NADP+ <-> L-Aspartate 4-semialdehyde + H+ + NADPH  (cytosol)
   Genes: WP_061782500.1

5. Dihydrodipicolinate synthase
   L-Aspartate 4-semialdehyde + Pyruvate -> 2,3-Dihydrodipicolinate + H+ + 2 H2O  (cytosol)
   Genes: WP_060959476.1

6. Dihydrodipicolinate reductase (NADPH), EC 1.3.1.26
   2,3-Dihydrodipicolinate + H+ + NADPH -> NADP+ + 2,3,4,5-Tetrahydrodipicolinate  (cytosol)
   Genes: WP_061782132.1

7. Tetrahydrodipicolinate succinylase, EC 2.3.1.117
   H2O + Succinyl-CoA + 2,3,4,5-Tetrahydrodipicolinate -> CoA + N-Succinyl-2-L-amino-6-oxoheptanedioate  (cytosol)
   Genes: WP_060960158.1 or WP_061782438.1

8. Succinyldiaminopimelate transaminase, EC 2.6.1.17
   2-Oxoglutarate + N-Succinyl-LL-2,6-diaminoheptanedioate <-> L-Glutamate + N-Succinyl-2-L-amino-6-oxoheptanedioate  (cytosol)
   Genes: WP_060960155.1 or WP_060960190.1

9. Homoserine kinase, EC 2.7.1.39
   ATP + L-Homoserine -> ADP + H+ + O-Phospho-L-homoserine  (cytosol)
   Genes: WP_060959191.1

10. Threonine synthase, EC 4.2.3.1
   H2O + O-Phospho-L-homoserine -> Phosphate + L-Threonine  (cytosol)
   Genes: WP_060959190.1

11. Succinyl-diaminopimelate desuccinylase, EC 3.5.1.18
   H2O + N-Succinyl-LL-2,6-diaminoheptanedioate -> LL-2,6-Diaminoheptanedioate + Succinate  (cytosol)
   Genes: WP_060958855.1 or WP_060960202.1 or WP_061781715.1 or WP_061782161.1 or WP_082734280.1

12. Diaminopimelate epimerase, EC 5.1.1.7
   LL-2,6-Diaminoheptanedioate <-> Meso-2,6-Diaminoheptanedioate  (cytosol)
   Genes: WP_060959489.1

13. Diaminopimelate decarboxylase, EC 4.1.1.20
   Meso-2,6-Diaminoheptanedioate + H+ -> CO2 + L-Lysine  (cytosol)
   Genes: WP_061782501.1

Subsystem: Threonine and Lysine Metabolism